Organism: Micromonospora zingiberis. Proteins placed by automatic annotation (unreviewed entries).

Sub-pathway: iminoaspartate from L-aspartate (oxidase route)
Step 1 of 1: L-aspartate oxidase (EC 1.4.3.16). Genes: E0H26_06005 (A0A4V6N3C5)
  L-aspartate + O2 = iminosuccinate + H2O2 [RHEA:25876]

Sub-pathway: nicotinate D-ribonucleotide from nicotinate
Step 1 of 1: nicotinate phosphoribosyltransferase (EC 6.3.4.21). Genes: E0H26_27600 (A0A4R0G4B2)
  5-phospho-alpha-D-ribose 1-diphosphate + nicotinate + ATP + H2O = nicotinate beta-D-ribonucleotide + ADP + phosphate + diphosphate [RHEA:36163]

Sub-pathway: quinolinate from L-kynurenine
Step 1 of 3: kynurenine 3-monooxygenase (EC 1.14.13.9). Genes: kmo (E0H26_18835, A0A4R0GKC6)
  L-kynurenine + NADPH + O2 + H(+) = 3-hydroxy-L-kynurenine + NADP(+) + H2O [RHEA:20545]
Step 2 of 3: kynureninase (EC 3.7.1.3). Genes: kynU (E0H26_18830, A0A4R0GF13)
  3-hydroxy-L-kynurenine + H2O = 3-hydroxyanthranilate + L-alanine + H(+) [RHEA:25143]
  L-kynurenine + H2O = anthranilate + L-alanine + H(+) [RHEA:16813]
Step 3 of 3: 3-hydroxyanthranilate 3,4-dioxygenase (EC 1.13.11.6). Genes: nbaC (E0H26_18870, A0A4R0GGT5)
  3-hydroxyanthranilate + O2 = (2Z,4Z)-2-amino-3-carboxymuconate 6-semialdehyde [RHEA:17953]

Sub-pathway: quinolinate from iminoaspartate
Step 1 of 1: quinolinate synthase (EC 2.5.1.72). Genes: nadA (E0H26_09590, A0A4R0GLU7)
  iminosuccinate + dihydroxyacetone phosphate = quinolinate + phosphate + 2 H2O + H(+) [RHEA:25888]

Sub-pathway: nicotinate D-ribonucleotide from quinolinate
Step 1 of 1: nicotinate-nucleotide diphosphorylase (carboxylating) (EC 2.4.2.19). Genes: nadC (E0H26_06010, A0A4R0GU79)
  nicotinate beta-D-ribonucleotide + CO2 + diphosphate = quinolinate + 5-phospho-alpha-D-ribose 1-diphosphate + 2 H(+) [RHEA:12733]

Sub-pathway: deamido-NAD(+) from nicotinate D-ribonucleotide
Step 1 of 1: nicotinate-nucleotide adenylyltransferase (EC 2.7.7.18). Genes: nadD (E0H26_15880, A0A4V2LWI2)
  nicotinate beta-D-ribonucleotide + ATP + H(+) = deamido-NAD(+) + diphosphate [RHEA:22860]

Sub-pathway: NAD(+) from deamido-NAD(+) (L-Gln route)
Step 1 of 1: NAD(+) synthase (glutamine-hydrolyzing) (EC 6.3.5.1). Genes: nadE (E0H26_27320, A0A4R0G2D6)
  deamido-NAD(+) + L-glutamine + ATP + H2O = L-glutamate + AMP + diphosphate + NAD(+) + H(+) [RHEA:24384]

Pathway: NAD(+) biosynthesis (cofactor biosynthesis) in Micromonospora zingiberis.
